CTP biosynthesis via salvage pathway in Acanthamoeba castellanii str. Neff

Class: Pyrimidine metabolism. Proteins placed by automatic annotation (unreviewed entries).

Sub-pathway: CTP from cytidine
Step 1 of 3: uridine/cytidine kinase (EC 2.7.1.48). Genes: ACA1_078040 (L8GPL8), ACA1_171500 (L8HJM4)
  uridine + ATP = UMP + ADP + H(+) [RHEA:16825]
  cytidine + ATP = CMP + ADP + H(+) [RHEA:24674]
